Pathway: Biosynthesis of siderophore group nonribosomal peptides - Empedobacter haloabium
KEGG pathway ehb01053
Organism: Empedobacter haloabium (Prokaryotes > Bacteria > Betaproteobacteria > unclassified Telluria group)
Projected from a reference pathway through KEGG orthologs, so not all of it need apply to this organism.
Class: Metabolism > Metabolism of terpenoids and polyketides

[Reactions]
- Chorismate <=> Isochorismate (R01717, EC 5.4.4.2). Catalysed by isochorismate synthase: E7V67_011010.
- Isochorismate => (2S,3S)-2,3-Dihydro-2,3-dihydroxybenzoate. Isochorismate + H2O <=> (2S,3S)-2,3-Dihydro-2,3-dihydroxybenzoate + Pyruvate (R03037, EC 3.3.2.1). Catalysed by bifunctional isochorismate lyase / aryl carrier protein: E7V67_011020.
- (2S,3S)-2,3-Dihydro-2,3-dihydroxybenzoate => 2,3-Dihydroxybenzoate. (2S,3S)-2,3-Dihydro-2,3-dihydroxybenzoate + NAD+ <=> 2,3-Dihydroxybenzoate + NADH + H+ (R01505, EC 1.3.1.28). Catalysed by 2,3-dihydro-2,3-dihydroxybenzoate dehydrogenase: dhbA (E7V67_011025).
- 2,3-Dihydroxybenzoate => Enterochelin. 6 ATP + 3 2,3-Dihydroxybenzoate + 3 L-Serine <=> Enterochelin + 6 AMP + 6 Diphosphate (R07644, EC 6.3.2.14). Catalysed by bifunctional isochorismate lyase / aryl carrier protein: E7V67_011020; 2,3-dihydroxybenzoate---[aryl-carrier protein] ligase: E7V67_011015.
